Organism: Homo sapiens
Evidence: text mining, prediction, high-throughput screens or automatic expansion of pathway diagrams; not curated as such by hand

Text-mined or predicted regulation:
CREB1 (Cyclic AMP-responsive element-binding protein 1) represses transcription of [this gene product] [GEREDB; PMID 16504939]
JUN (Transcription factor Jun) induces transcription of [this gene product] [ExTRI; PMID 23139803]
Transcription factors without a cited paper, each regulates transcription of [this gene product]: ATF7, CREM, FOSL1, HES1, MAF, MAX, MNT, MXI1, MYB, MYC, MYCN, MYOD1, NFE2, RUNX1, SETDB1, SMAD1, THAP1, ZNF143, ZNF263 [ReMap, DoRothEA confidence D]; BCL3, CCNT2, HMGN3, TAF7 [ENCODE-proximal]; CTCF [PAZAR, ReMap, DoRothEA confidence B]; E2F1, EGR1, ESR1, ETS1, FOS, FOXA1, GATA2, GATA3, MITF, SPI1, STAT1, TFAP2C [PAZAR, DoRothEA confidence D]

Target: ADARB1
Identifier: P78563
Protein name: Double-stranded RNA-specific editase 1